Pathway: Fanconi anemia pathway - Gracilinanus agilis (agile gracile opossum)
KEGG pathway gas03460
Organism: Gracilinanus agilis (agile gracile opossum) (Eukaryotes > Animals > Mammals > Didelphimorphia)
Derived from the reference map by orthology, which does not show that the pathway is active here.
Class: Genetic Information Processing > Replication and repair

The Fanconi anemia pathway is required for the efficient repair of damaged DNA, especially interstrand cross-links (ICLs). DNA ICL is directly recognized by FANCM and associated proteins, that recruit the FA core complex. The FA core complex monoubiquitinates FANCD2 and FANCI. The monoubiquitinated FANCD2/FANCI becomes an active form and interacts with a series of DNA repair proteins and facilitates downstream repair pathways. Fanconi anemia is caused by mutations in one of at least 13 FA genes and is characterized by congenital growth abnormalities, bone marrow failure and cancer predisposition.

Interactions and regulation (reference wiring, genes placed by orthology)
ATR phosphorylates FANCM, FANCA, FANCG/123254377 [FANCG] and FANCI.
FANCM binds FAAP24 and CENPX/123240960 [APITD1].
FAAP24 binds TELO2.
TELO2 activates ATR.
ATR phosphorylates BRCA1.
The complex of USP1 + WDR48 inhibits FANCL.
The complex of FANCM + FANCG/123254377 [FANCG] + FANCL + FAAP100 + FANCA + FANCB + UBE2T + CENPX/123240960 [APITD1] + FANCC + FAAP24 + HES4/123255631 [HES1] + FANCE + FANCF ubiquitinates FANCI and FANCD2.
FANCD2 activates BRCA2 and FAN1.
BRCA2 activates RAD51.
FAN1 activates the complex of MLH1 + PMS2.
The complex of BLM + RMI1 + RMI2 + TOP3A/TOP3B binds FANCM and RPA1 group (RPA1, RPA2, RPA3, 123241038 [RFA2]).
BRIP1 binds the complex of PALB2 + BRCA2.
BRIP1 activates the complex of MLH1 + PMS2.
The complex of PALB2 + BRCA2 activates RAD51C.

Genes
REV3L (123247732): DNA polymerase zeta catalytic subunit [K02350; EC 2.7.7.7]
TOP3A (123235592): DNA topoisomerase 3-alpha isoform X1 [K03165; EC 5.6.2.1]
TOP3B (123245704): DNA topoisomerase 3-beta-1 [K03165; EC 5.6.2.1]
POLH (123245697): DNA polymerase eta [K03509; EC 2.7.7.7]
POLI (123231540): DNA polymerase iota isoform X1 [K03510; EC 2.7.7.7]
POLK (123236709): DNA polymerase kappa [K03511; EC 2.7.7.7]
REV1 (123241747): DNA repair protein REV1 [K03515; EC 2.7.7.-]
RAD51 (123235965): DNA repair protein RAD51 [K04482]
HES4 (123240915): hairy and enhancer of split 1 [K06054]
123255631: hairy and enhancer of split 1 [K06054]
ATR (123241957): serine/threonine-protein kinase ATR [K06640; EC 2.7.11.1]
RPA1 (123247444): replication factor A1 [K07466]
MLH1 (123246738): DNA mismatch repair protein MLH1 [K08734]
BRCA2 (123238851): breast cancer 2 susceptibility protein [K08775]
MUS81 (123253098): crossover junction endonuclease MUS81 [K08991; EC 3.1.22.-]
SLX4 (123231693): structure-specific endonuclease subunit SLX4 (BTB/POZ domain-containing protein 12) [K10484]
BRCA1 (123245322): breast cancer type 1 susceptibility protein [K10605; EC 2.3.2.27]
FANCL (123236869): E3 ubiquitin-protein ligase FANCL [K10606; EC 2.3.2.27]
RPA2 (123241034): replication factor A2 [K10739]
123241038: replication factor A2 [K10739]
RPA3 (123249144): replication factor A3 [K10740]
ERCC4 (123231103): DNA excision repair protein ERCC-4 [K10848; EC 3.1.-.-]
123251600: DNA excision repair protein ERCC-4 [K10848; EC 3.1.-.-]
ERCC1 (123255633): DNA excision repair protein ERCC-1 [K10849]
PMS2 (123231190): DNA mismatch repair protein PMS2 [K10858]
RAD51C (123245352): RAD51-like protein 2 [K10870]
EME2 (123231088): crossover junction endonuclease EME2 [K10883]
FANCA (123233232): fanconi anemia group A protein [K10888]
FANCB (123239676): fanconi anemia group B protein [K10889]
FANCC (123235255): fanconi anemia group C protein [K10890]
FANCD2 (123230697): fanconi anemia group D2 protein [K10891]
FANCE (123246380): fanconi anemia group E protein [K10892]
FANCF (123251813): fanconi anemia group F protein [K10893]
FANCG (123231058): fanconi anemia group G protein [K10894]
123254377: fanconi anemia group G protein [K10894]
FANCI (123238095): fanconi anemia group I protein [K10895]
FANCM (123235832): fanconi anemia group M protein [K10896]
PALB2 (123231082): partner and localizer of BRCA2 [K10897]
FAAP24 (123235333): fanconi anemia-associated protein [K10898]
BLM (123236208): Bloom syndrome protein [K10901; EC 5.6.2.4]
RMI1 (123231035): RecQ-mediated genome instability protein 1 [K10990]
FAAP100 (123246964): fanconi anemia core complex 100 kDa subunit [K10993]
TELO2 (123230915): telomere length regulation protein TEL2 homolog [K11137]
123240960: centromere protein S [K11511]
USP1 (123256097): ubiquitin carboxyl-terminal hydrolase 1 [K11832; EC 3.4.19.12]
UBE2T (123245621): ubiquitin-conjugating enzyme E2 T [K13960; EC 2.3.2.23]
SLX1A (123230832): structure-specific endonuclease subunit SLX1 [K15078; EC 3.6.1.-]
CENPX (123243644): centromere protein X [K15360]
WDR48 (123230848): WD repeat-containing protein 48 [K15361]
BRIP1 (123243611): Fanconi anemia group J protein [K15362; EC 5.6.2.3]
FAN1 (123238070): fanconi-associated nuclease 1 [K15363; EC 3.1.21.-, 3.1.4.1]
RMI2 (123231101): RecQ-mediated genome instability protein 2 [K15365]
